# Pentose and glucuronate interconversions - Eubacterium eligens
KEGG pathway eel00040
Organism: Eubacterium eligens (Prokaryotes > Bacteria > Clostridia > Lachnospira)
Derived from the reference map by orthology, which does not show that the pathway is active here.
Class: Metabolism > Carbohydrate metabolism

Glucuronate degradation, glucuronate => pyruvate + glyceraldehyde-3P (module M00061, complete in this genome)
Step 1: D-Glucuronate <=> D-Fructuronate (R01482, EC 5.3.1.12). Catalysed by glucuronate isomerase: EUBELI_00905.
Step 2: D-Fructuronate <=> D-Mannonate. D-Mannonate + NAD+ <=> D-Fructuronate + NADH + H+ (R02454, EC 1.1.1.57). Catalysed by fructuronate reductase: EUBELI_20594.
Step 3: D-Mannonate <=> 2-Dehydro-3-deoxy-D-gluconate. D-Mannonate <=> 2-Dehydro-3-deoxy-D-gluconate + H2O (R05606, EC 4.2.1.8). Catalysed by mannonate dehydratase: EUBELI_20595.
Step 4: 2-Dehydro-3-deoxy-D-gluconate <=> 2-Dehydro-3-deoxy-6-phospho-D-gluconate. ATP + 2-Dehydro-3-deoxy-D-gluconate <=> ADP + 2-Dehydro-3-deoxy-6-phospho-D-gluconate (R01541, EC 2.7.1.45). Catalysed by 2-dehydro-3-deoxygluconokinase: EUBELI_00036, EUBELI_00912, EUBELI_20085.
Step 5: 2-Dehydro-3-deoxy-6-phospho-D-gluconate <=> Pyruvate + D-Glyceraldehyde 3-phosphate. 2-Dehydro-3-deoxy-6-phospho-D-gluconate <=> D-Glyceraldehyde 3-phosphate + Pyruvate (R05605, EC 4.1.2.14). Catalysed by 2-dehydro-3-deoxyphosphogluconate aldolase / (4S)-4-hydroxy-2-oxoglutarate aldolase: EUBELI_01254.

Galacturonate degradation, bacteria, galacturonate => pyruvate + glyceraldehyde-3P (module M00631, complete in this genome)
Step 1: D-Galacturonate <=> D-Tagaturonate (R01983, EC 5.3.1.12). Catalysed by glucuronate isomerase: EUBELI_00905.
Step 2: D-Tagaturonate => D-Altronate. D-Altronate + NAD+ <=> D-Tagaturonate + NADH + H+ (R02555, EC 1.1.1.58). Catalysed by tagaturonate reductase: EUBELI_00907.
Step 3: D-Altronate => 2-Dehydro-3-deoxy-D-gluconate. D-Altronate <=> 2-Dehydro-3-deoxy-D-gluconate + H2O (R01540, EC 4.2.1.7). Catalysed by altronate hydrolase: EUBELI_00908.
Step 4: 2-Dehydro-3-deoxy-D-gluconate <=> 2-Dehydro-3-deoxy-6-phospho-D-gluconate. Reaction R01541 (EUBELI_00036, EUBELI_00912, EUBELI_20085), as in step 4 of module M00061.
Step 5: 2-Dehydro-3-deoxy-6-phospho-D-gluconate <=> Pyruvate + D-Glyceraldehyde 3-phosphate. Reaction R05605 (EUBELI_01254), as in step 5 of module M00061.

Further reactions
  beta-D-Glucuronoside => D-Glucuronate. H2O + beta-D-Glucuronoside <=> D-Glucuronate + Alcohol (R01478, EC 3.2.1.31). Catalysed by beta-glucuronidase: EUBELI_20590.
  Xylitol <=> D-Xylulose. Xylitol + NAD+ <=> D-Xylulose + NADH + H+ (R01896, EC 1.1.1.14). Catalysed by L-iditol 2-dehydrogenase: EUBELI_00262.
  D-Xylulose <=> D-Xylulose 5-phosphate. ATP + D-Xylulose <=> ADP + D-Xylulose 5-phosphate (R01639, EC 2.7.1.17). Catalysed by xylulokinase: EUBELI_00618.
  Pectin => Pectate. Pectin + n H2O <=> n Methanol + Pectate (R02362, EC 3.1.1.11). Catalysed by pectinesterase: EUBELI_01174.
  L-Xylulose <=> L-Xylulose 1-phosphate. ATP + L-Xylulose <=> ADP + L-Xylulose 1-phosphate (R01902, EC 2.7.1.5). Catalysed by rhamnulokinase: EUBELI_20224.
  L-Xylulose 1-phosphate <=> Glycerone phosphate + Glycolaldehyde (R01785, EC 4.1.2.19). Catalysed by rhamnulose-1-phosphate aldolase: EUBELI_20222.
  Pectate => 4-(4-Deoxy-alpha-D-gluc-4-enuronosyl)-D-galacturonate. Pectate <=> 4-(4-Deoxy-alpha-D-gluc-4-enuronosyl)-D-galacturonate + Pectate (R02361, EC 4.2.2.9). Catalysed by pectate disaccharide-lyase: EUBELI_00122.
  5-Dehydro-4-deoxy-D-glucuronate <=> (4S)-4,6-Dihydroxy-2,5-dioxohexanoate (R04383, EC 5.3.1.17). Catalysed by 4-deoxy-L-threo-5-hexosulose-uronate ketol-isomerase: EUBELI_01111.
  4-Deoxy-L-threo-hex-4-enopyranuronate <=> 5-Dehydro-4-deoxy-D-glucuronate (R13196, EC 4.2.99.25). Catalysed by unsaturated pyranuronate lyase: EUBELI_00665.
  2-Dehydro-3-deoxy-D-gluconate <=> (4S)-4,6-Dihydroxy-2,5-dioxohexanoate. 2-Dehydro-3-deoxy-D-gluconate + NAD+ <=> (4S)-4,6-Dihydroxy-2,5-dioxohexanoate + NADH + H+ (R01542, EC 1.1.1.127). Catalysed by 2-dehydro-3-deoxy-D-gluconate 5-dehydrogenase: EUBELI_00528.
  D-Ribulose 5-phosphate <=> D-Xylulose 5-phosphate (R01529, EC 5.1.3.1). Catalysed by ribulose-phosphate 3-epimerase: EUBELI_00259, EUBELI_00723.
  D-Ribitol 5-phosphate <=> CDP-ribitol. CTP + D-Ribitol 5-phosphate <=> Diphosphate + CDP-ribitol (R02921, EC 2.7.7.40). Catalysed by D-ribitol-5-phosphate cytidylyltransferase: EUBELI_00261.

Modules complete in this genome
  Glucuronate degradation, glucuronate => pyruvate + glyceraldehyde-3P (M00061)
  Galacturonate degradation, bacteria, galacturonate => pyruvate + glyceraldehyde-3P (M00631)
